Peptidyl-diphthamide biosynthesis in Armillaria gallica

Class: Protein modification. Proteins placed by automatic annotation (unreviewed entries).

Member: 2-(3-amino-3-carboxypropyl)histidine synthase (EC 2.5.1.108). Genes: ARMGADRAFT_954481 (A0A2H3E7D5)
  L-histidyl-[translation elongation factor 2] + S-adenosyl-L-methionine = 2-[(3S)-amino-3-carboxypropyl]-L-histidyl-[translation elongation factor 2] + S-methyl-5'-thioadenosine + H(+) [RHEA:36783]
Member: diphthine methyl ester synthase (EC 2.1.1.314). Genes: ARMGADRAFT_972798 (A0A2H3D6Y9), ARMGADRAFT_531409 (A0A2H3DBV9)
  2-[(3S)-amino-3-carboxypropyl]-L-histidyl-[translation elongation factor 2] + 4 S-adenosyl-L-methionine = diphthine methyl ester-[translation elongation factor 2] + 4 S-adenosyl-L-homocysteine + 3 H(+) [RHEA:42652]
Member. Genes: ARMGADRAFT_920542 (A0A2H3EG91)
  2 [3Fe-4S](0)-[protein] + 2 Fe(2+)-[Dph3] + NADH = 2 [4Fe-4S](1+)-[protein] + 2 [Dph3] + NAD(+) + H(+) [RHEA:71239]
  [3Fe-4S](1+)-[protein] + Fe(2+)-[Dph3] = [3Fe-4S](0)-[protein] + Fe(3+)-[Dph3] [RHEA:71235]
Other members. Genes: ARMGADRAFT_1051869 (A0A2H3DTB0), ARMGADRAFT_1006512 (A0A2H3DYK8)
